# Selenocompound metabolism - Achromobacter aegrifaciens
KEGG pathway aaeg00450
Organism: Achromobacter aegrifaciens (Prokaryotes > Bacteria > Betaproteobacteria > Achromobacter)
Genes are placed on KEGG's reference pathway by orthology. The organism may not use every step.
Class: Metabolism > Metabolism of other amino acids

## Reactions
Hydrogen selenide => Selenophosphoric acid. ATP + Hydrogen selenide + H2O <=> AMP + Selenophosphoric acid + Orthophosphate (R03595, EC 2.7.9.3). Catalysed by selenide, water dikinase: selD (RA224_01600).
L-Seryl-tRNA(Sec) + Selenophosphoric acid => L-Selenocysteinyl-tRNA(Sec). L-Seryl-tRNA(Sec) + Selenophosphoric acid <=> L-Selenocysteinyl-tRNA(Sec) + Orthophosphate (R08219, EC 2.9.1.1). Catalysed by L-seryl-tRNA(Ser) seleniumtransferase: selA (RA224_01575).
Selenate => Adenylyl selenate. ATP + Selenate <=> Diphosphate + Adenylyl selenate (R04929, EC 2.7.7.4). Catalysed by sulfate adenylyltransferase subunit 1: RA224_24090; sulfate adenylyltransferase subunit 2: cysD (RA224_24095).
L-Selenocystathionine => Selenohomocysteine. L-Selenocystathionine + H2O <=> Selenohomocysteine + Ammonia + Pyruvate (R04941, EC 4.4.1.13). Catalysed by cysteine-S-conjugate beta-lyase: metC (RA224_00510), metC (RA224_03395).
Selenohomocysteine => L-Selenomethionine. Selenohomocysteine + 5-Methyltetrahydropteroyltri-L-glutamate <=> L-Selenomethionine + Tetrahydropteroyltri-L-glutamate (R09365, EC 2.1.1.13, 2.1.1.14). Catalysed by 5-methyltetrahydrofolate--homocysteine methyltransferase: metH (RA224_02485); 5-methyltetrahydropteroyltriglutamate--homocysteine methyltransferase: RA224_20100, metE (RA224_23485).
L-Selenomethionine => Methaneselenol. L-Selenomethionine + H2O <=> Methaneselenol + Ammonia + 2-Oxobutanoate (R04770, EC 4.4.1.11). Catalysed by methionine-gamma-lyase: RA224_11615, RA224_14925.
L-Selenomethionine => Selenomethionyl-tRNA(Met). ATP + L-Selenomethionine + tRNA(Met) <=> AMP + Diphosphate + Selenomethionyl-tRNA(Met) (R04773, EC 6.1.1.10). Catalysed by methionyl-tRNA synthetase: metG (RA224_04470).
Selenite => Hydrogen selenide. Hydrogen selenide + 3 NADP+ + 3 H2O <=> Selenite + 3 NADPH + 5 H+ (R03596, EC 1.8.1.9). Catalysed by thioredoxin reductase (NADPH): trxB (RA224_26825).
Methylselenic acid => Methaneselenol. 2 NADPH + 2 H+ + Methylselenic acid <=> 2 NADP+ + 2 H2O + Methaneselenol (R09372, EC 1.8.1.9). Catalysed by thioredoxin reductase (NADPH): trxB.

## Other genes on the map
RA224_01750: NAD(P)/FAD-dependent oxidoreductase
